Organism: Oryza sativa Japonica Group
Source: PlantRegMap (part 5 of 10)

Genes with the motif in their promoter, continued:
LOC_Os04g53950, LOC_Os04g53994, LOC_Os04g54090, LOC_Os04g54100, LOC_Os04g54190, LOC_Os04g54270, LOC_Os04g54330, LOC_Os04g54340, LOC_Os04g54380, LOC_Os04g54390, LOC_Os04g54410, LOC_Os04g54420, LOC_Os04g54440, LOC_Os04g54450, LOC_Os04g54490, LOC_Os04g54560, LOC_Os04g54580, LOC_Os04g54590, LOC_Os04g54610, LOC_Os04g54630, LOC_Os04g54660, LOC_Os04g54759, LOC_Os04g54800, LOC_Os04g54820, LOC_Os04g54840,
LOC_Os04g54850, LOC_Os04g54910, LOC_Os04g54960, LOC_Os04g55120, LOC_Os04g55130, LOC_Os04g55170, LOC_Os04g55210, LOC_Os04g55220, LOC_Os04g55260, LOC_Os04g55270, LOC_Os04g55290, LOC_Os04g55300, LOC_Os04g55310, LOC_Os04g55330, LOC_Os04g55360, LOC_Os04g55480, LOC_Os04g55610, LOC_Os04g55670, LOC_Os04g55680, LOC_Os04g55700, LOC_Os04g55720, LOC_Os04g55730, LOC_Os04g55780, LOC_Os04g55790, LOC_Os04g55840,
LOC_Os04g55860, LOC_Os04g55870, LOC_Os04g55879, LOC_Os04g55899, LOC_Os04g55980, LOC_Os04g56000, LOC_Os04g56010, LOC_Os04g56020, LOC_Os04g56050, LOC_Os04g56100, LOC_Os04g56220, LOC_Os04g56240, LOC_Os04g56280, LOC_Os04g56320, LOC_Os04g56330, LOC_Os04g56350, LOC_Os04g56440, LOC_Os04g56480, LOC_Os04g56580, LOC_Os04g56600, LOC_Os04g56610, LOC_Os04g56630, LOC_Os04g56640, LOC_Os04g56646, LOC_Os04g56654,
LOC_Os04g56710, LOC_Os04g56730, LOC_Os04g56760, LOC_Os04g56770, LOC_Os04g56810, LOC_Os04g56820, LOC_Os04g56939, LOC_Os04g56960, LOC_Os04g56995, LOC_Os04g57020, LOC_Os04g57150, LOC_Os04g57190, LOC_Os04g57230, LOC_Os04g57320, LOC_Os04g57340, LOC_Os04g57370, LOC_Os04g57410, LOC_Os04g57430, LOC_Os04g57440, LOC_Os04g57470, LOC_Os04g57480, LOC_Os04g57490, LOC_Os04g57540, LOC_Os04g57630, LOC_Os04g57670,
LOC_Os04g57710, LOC_Os04g57730, LOC_Os04g57750, LOC_Os04g57770, LOC_Os04g57780, LOC_Os04g57790, LOC_Os04g57804, LOC_Os04g57810, LOC_Os04g57819, LOC_Os04g57860, LOC_Os04g57880, LOC_Os04g57920, LOC_Os04g57930, LOC_Os04g57950, LOC_Os04g58000, LOC_Os04g58010, LOC_Os04g58040, LOC_Os04g58055, LOC_Os04g58130, LOC_Os04g58220, LOC_Os04g58230, LOC_Os04g58310, LOC_Os04g58330, LOC_Os04g58340, LOC_Os04g58350,
LOC_Os04g58400, LOC_Os04g58440, LOC_Os04g58460, LOC_Os04g58480, LOC_Os04g58550, LOC_Os04g58555, LOC_Os04g58580, LOC_Os04g58600, LOC_Os04g58690, LOC_Os04g58720, LOC_Os04g58770, LOC_Os04g58780, LOC_Os04g58790, LOC_Os04g58870, LOC_Os04g58970, LOC_Os04g58980, LOC_Os04g59030, LOC_Os04g59040, LOC_Os04g59060, LOC_Os04g59110, LOC_Os04g59300, LOC_Os04g59360, LOC_Os04g59400, LOC_Os04g59460, LOC_Os04g59494,
LOC_Os04g59550, LOC_Os04g59560, LOC_Os04g59570, LOC_Os04g59600, LOC_Os04g59620, LOC_Os04g59624, LOC_Os05g00994, LOC_Os05g00998, LOC_Os05g01010, LOC_Os05g01030, LOC_Os05g01060, LOC_Os05g01080, LOC_Os05g01190, LOC_Os05g01210, LOC_Os05g01230, LOC_Os05g01420, LOC_Os05g01430, LOC_Os05g01450, LOC_Os05g01470, LOC_Os05g01510, LOC_Os05g01590, LOC_Os05g01680, LOC_Os05g01750, LOC_Os05g01840, LOC_Os05g01860,
LOC_Os05g01870, LOC_Os05g01880, LOC_Os05g01890, LOC_Os05g01920, LOC_Os05g01950, LOC_Os05g01990, LOC_Os05g01994, LOC_Os05g02030, LOC_Os05g02040, LOC_Os05g02050, LOC_Os05g02080, LOC_Os05g02100, LOC_Os05g02110, LOC_Os05g02130, LOC_Os05g02160, LOC_Os05g02180, LOC_Os05g02190, LOC_Os05g02240, LOC_Os05g02400, LOC_Os05g02410, LOC_Os05g02460, LOC_Os05g02490, LOC_Os05g02540, LOC_Os05g02550, LOC_Os05g02560,
LOC_Os05g02564, LOC_Os05g02580, LOC_Os05g02590, LOC_Os05g02610, LOC_Os05g02630, LOC_Os05g02640, LOC_Os05g02680, LOC_Os05g02690, LOC_Os05g02730, LOC_Os05g02760, LOC_Os05g02820, LOC_Os05g02840, LOC_Os05g02870, LOC_Os05g02920, LOC_Os05g02960, LOC_Os05g02970, LOC_Os05g03000, LOC_Os05g03020, LOC_Os05g03030, LOC_Os05g03060, LOC_Os05g03070, LOC_Os05g03150, LOC_Os05g03160, LOC_Os05g03200, LOC_Os05g03210,
LOC_Os05g03240, LOC_Os05g03280, LOC_Os05g03299, LOC_Os05g03310, LOC_Os05g03320, LOC_Os05g03330, LOC_Os05g03339, LOC_Os05g03400, LOC_Os05g03440, LOC_Os05g03450, LOC_Os05g03490, LOC_Os05g03500, LOC_Os05g03510, LOC_Os05g03520, LOC_Os05g03540, LOC_Os05g03550, LOC_Os05g03560, LOC_Os05g03600, LOC_Os05g03620, LOC_Os05g03680, LOC_Os05g03710, LOC_Os05g03820, LOC_Os05g03830, LOC_Os05g03865, LOC_Os05g03910,
LOC_Os05g04020, LOC_Os05g04030, LOC_Os05g04060, LOC_Os05g04070, LOC_Os05g04110, LOC_Os05g04160, LOC_Os05g04180, LOC_Os05g04210, LOC_Os05g04220, LOC_Os05g04270, LOC_Os05g04290, LOC_Os05g04310, LOC_Os05g04330, LOC_Os05g04370, LOC_Os05g04510, LOC_Os05g04530, LOC_Os05g04540, LOC_Os05g04570, LOC_Os05g04650, LOC_Os05g04670, LOC_Os05g04740, LOC_Os05g04750, LOC_Os05g04770, LOC_Os05g04810, LOC_Os05g04830,
LOC_Os05g04840, LOC_Os05g04850, LOC_Os05g04940, LOC_Os05g04960, LOC_Os05g05040, LOC_Os05g05050, LOC_Os05g05130, LOC_Os05g05180, LOC_Os05g05190, LOC_Os05g05200, LOC_Os05g05210, LOC_Os05g05220, LOC_Os05g05240, LOC_Os05g05260, LOC_Os05g05280, LOC_Os05g05300, LOC_Os05g05310, LOC_Os05g05320, LOC_Os05g05370, LOC_Os05g05440, LOC_Os05g05490, LOC_Os05g05500, LOC_Os05g05520, LOC_Os05g05560, LOC_Os05g05570,
LOC_Os05g05580, LOC_Os05g05610, LOC_Os05g05660, LOC_Os05g05690, LOC_Os05g05720, LOC_Os05g05740, LOC_Os05g05790, LOC_Os05g05800, LOC_Os05g05810, LOC_Os05g05830, LOC_Os05g05840, LOC_Os05g05860, LOC_Os05g05870, LOC_Os05g05900, LOC_Os05g05920, LOC_Os05g05960, LOC_Os05g05970, LOC_Os05g06000, LOC_Os05g06010, LOC_Os05g06014, LOC_Os05g06028, LOC_Os05g06050, LOC_Os05g06070, LOC_Os05g06080, LOC_Os05g06110,
LOC_Os05g06120, LOC_Os05g06140, LOC_Os05g06150, LOC_Os05g06250, LOC_Os05g06280, LOC_Os05g06310, LOC_Os05g06320, LOC_Os05g06330, LOC_Os05g06380, LOC_Os05g06410, LOC_Os05g06440, LOC_Os05g06450, LOC_Os05g06460, LOC_Os05g06470, LOC_Os05g06520, LOC_Os05g06540, LOC_Os05g06550, LOC_Os05g06570, LOC_Os05g06600, LOC_Os05g06630, LOC_Os05g06650, LOC_Os05g06670, LOC_Os05g06680, LOC_Os05g06770, LOC_Os05g06790,
LOC_Os05g06830, LOC_Os05g06840, LOC_Os05g06860, LOC_Os05g06890, LOC_Os05g06910, LOC_Os05g06930, LOC_Os05g06970, LOC_Os05g07000, LOC_Os05g07010, LOC_Os05g07030, LOC_Os05g07050, LOC_Os05g07070, LOC_Os05g07100, LOC_Os05g07130, LOC_Os05g07250, LOC_Os05g07270, LOC_Os05g07290, LOC_Os05g07440, LOC_Os05g07460, LOC_Os05g07590, LOC_Os05g07610, LOC_Os05g07620, LOC_Os05g07632, LOC_Os05g07690, LOC_Os05g07700,
LOC_Os05g07720, LOC_Os05g07730, LOC_Os05g07750, LOC_Os05g07790, LOC_Os05g07840, LOC_Os05g07850, LOC_Os05g07880, LOC_Os05g07890, LOC_Os05g07900, LOC_Os05g07950, LOC_Os05g08010, LOC_Os05g08030, LOC_Os05g08060, LOC_Os05g08100, LOC_Os05g08110, LOC_Os05g08120, LOC_Os05g08230, LOC_Os05g08350, LOC_Os05g08360, LOC_Os05g08380, LOC_Os05g08400, LOC_Os05g08410, LOC_Os05g08414, LOC_Os05g08440, LOC_Os05g08450,
LOC_Os05g08460, LOC_Os05g08480, LOC_Os05g08530, LOC_Os05g08570, LOC_Os05g08590, LOC_Os05g08600, LOC_Os05g08710, LOC_Os05g08740, LOC_Os05g08750, LOC_Os05g08760, LOC_Os05g08770, LOC_Os05g08790, LOC_Os05g08820, LOC_Os05g08840, LOC_Os05g08850, LOC_Os05g08854, LOC_Os05g08890, LOC_Os05g08920, LOC_Os05g08940, LOC_Os05g08980, LOC_Os05g09000, LOC_Os05g09030, LOC_Os05g09050, LOC_Os05g09160, LOC_Os05g09310,
LOC_Os05g09350, LOC_Os05g09360, LOC_Os05g09370, LOC_Os05g09480, LOC_Os05g09580, LOC_Os05g09590, LOC_Os05g09630, LOC_Os05g09640, LOC_Os05g09650, LOC_Os05g09660, LOC_Os05g09700, LOC_Os05g09708, LOC_Os05g10210, LOC_Os05g10220, LOC_Os05g10230, LOC_Os05g10290, LOC_Os05g10310, LOC_Os05g10330, LOC_Os05g10360, LOC_Os05g10370, LOC_Os05g10400, LOC_Os05g10414, LOC_Os05g10450, LOC_Os05g10590, LOC_Os05g10625,
LOC_Os05g10740, LOC_Os05g10750, LOC_Os05g10754, LOC_Os05g10810, LOC_Os05g10820, LOC_Os05g10940, LOC_Os05g11000, LOC_Os05g11010, LOC_Os05g11030, LOC_Os05g11040, LOC_Os05g11064, LOC_Os05g11090, LOC_Os05g11100, LOC_Os05g11120, LOC_Os05g11130, LOC_Os05g11180, LOC_Os05g11190, LOC_Os05g11210, LOC_Os05g11220, LOC_Os05g11230, LOC_Os05g11240, LOC_Os05g11340, LOC_Os05g11360, LOC_Os05g11380, LOC_Os05g11460,
LOC_Os05g11490, LOC_Os05g11550, LOC_Os05g11600, LOC_Os05g11640, LOC_Os05g11700, LOC_Os05g11710, LOC_Os05g11780, LOC_Os05g11810, LOC_Os05g11870, LOC_Os05g11890, LOC_Os05g11920, LOC_Os05g11930, LOC_Os05g11960, LOC_Os05g11970, LOC_Os05g11980, LOC_Os05g11990, LOC_Os05g12000, LOC_Os05g12010, LOC_Os05g12020, LOC_Os05g12100, LOC_Os05g12110, LOC_Os05g12120, LOC_Os05g12140, LOC_Os05g12270, LOC_Os05g12330,
LOC_Os05g12360, LOC_Os05g12440, LOC_Os05g12490, LOC_Os05g12500, LOC_Os05g12550, LOC_Os05g12680, LOC_Os05g12720, LOC_Os05g12790, LOC_Os05g12808, LOC_Os05g13330, LOC_Os05g13360, LOC_Os05g13390, LOC_Os05g13490, LOC_Os05g13530, LOC_Os05g13560, LOC_Os05g13590, LOC_Os05g13640, LOC_Os05g13680, LOC_Os05g13804, LOC_Os05g13810, LOC_Os05g13820, LOC_Os05g13830, LOC_Os05g13850, LOC_Os05g13860, LOC_Os05g13870,
LOC_Os05g13920, LOC_Os05g13950, LOC_Os05g13960, LOC_Os05g14030, LOC_Os05g14034, LOC_Os05g14040, LOC_Os05g14050, LOC_Os05g14070, LOC_Os05g14150, LOC_Os05g14194, LOC_Os05g14250, LOC_Os05g14290, LOC_Os05g14300, LOC_Os05g14310, LOC_Os05g14360, LOC_Os05g14420, LOC_Os05g14440, LOC_Os05g14510, LOC_Os05g14520, LOC_Os05g14570, LOC_Os05g14660, LOC_Os05g14710, LOC_Os05g14730, LOC_Os05g14770, LOC_Os05g14810,
LOC_Os05g14820, LOC_Os05g14830, LOC_Os05g14840, LOC_Os05g14960, LOC_Os05g14990, LOC_Os05g15030, LOC_Os05g15070, LOC_Os05g15100, LOC_Os05g15120, LOC_Os05g15180, LOC_Os05g15220, LOC_Os05g15240, LOC_Os05g15260, LOC_Os05g15300, LOC_Os05g15360, LOC_Os05g15370, LOC_Os05g15380, LOC_Os05g15400, LOC_Os05g15480, LOC_Os05g15540, LOC_Os05g15600, LOC_Os05g15620, LOC_Os05g15650, LOC_Os05g15670, LOC_Os05g15700,
LOC_Os05g15720, LOC_Os05g15790, LOC_Os05g15810, LOC_Os05g15820, LOC_Os05g16010, LOC_Os05g16030, LOC_Os05g16100, LOC_Os05g16110, LOC_Os05g16130, LOC_Os05g16140, LOC_Os05g16160, LOC_Os05g16210, LOC_Os05g16220, LOC_Os05g16230, LOC_Os05g16240, LOC_Os05g16250, LOC_Os05g16315, LOC_Os05g16320, LOC_Os05g16340, LOC_Os05g16360, LOC_Os05g16370, LOC_Os05g16380, LOC_Os05g16400, LOC_Os05g16440, LOC_Os05g16570,
LOC_Os05g16590, LOC_Os05g16610, LOC_Os05g16664, LOC_Os05g16750, LOC_Os05g16810, LOC_Os05g16860, LOC_Os05g16960, LOC_Os05g16990, LOC_Os05g17050, LOC_Os05g17300, LOC_Os05g17370, LOC_Os05g17380, LOC_Os05g17390, LOC_Os05g17440, LOC_Os05g17560, LOC_Os05g17640, LOC_Os05g17650, LOC_Os05g17680, LOC_Os05g17690, LOC_Os05g17710, LOC_Os05g17730, LOC_Os05g17790, LOC_Os05g17849, LOC_Os05g18070, LOC_Os05g18120,
LOC_Os05g18130, LOC_Os05g18150, LOC_Os05g18170, LOC_Os05g18200, LOC_Os05g18250, LOC_Os05g18280, LOC_Os05g18350, LOC_Os05g18390, LOC_Os05g18419, LOC_Os05g18480, LOC_Os05g18524, LOC_Os05g18540, LOC_Os05g18560, LOC_Os05g18570, LOC_Os05g18640, LOC_Os05g18650, LOC_Os05g18670, LOC_Os05g18700, LOC_Os05g18730, LOC_Os05g18780, LOC_Os05g18790, LOC_Os05g18840, LOC_Os05g18860, LOC_Os05g18940, LOC_Os05g18950,
LOC_Os05g18960, LOC_Os05g19010, LOC_Os05g19040, LOC_Os05g19120, LOC_Os05g19160, LOC_Os05g19230, LOC_Os05g19250, LOC_Os05g19280, LOC_Os05g19300, LOC_Os05g19320, LOC_Os05g19370, LOC_Os05g19390, LOC_Os05g19420, LOC_Os05g19450, LOC_Os05g19510, LOC_Os05g19520, LOC_Os05g19610, LOC_Os05g19650, LOC_Os05g19680, LOC_Os05g19710, LOC_Os05g19840, LOC_Os05g19900, LOC_Os05g19930, LOC_Os05g19940, LOC_Os05g20010,
LOC_Os05g20060, LOC_Os05g20090, LOC_Os05g20110, LOC_Os05g20129, LOC_Os05g20190, LOC_Os05g20304, LOC_Os05g20340, LOC_Os05g20390, LOC_Os05g20460, LOC_Os05g20810, LOC_Os05g20860, LOC_Os05g20910, LOC_Os05g21060, LOC_Os05g21110, LOC_Os05g21140, LOC_Os05g21160, LOC_Os05g22260, LOC_Os05g22370, LOC_Os05g22430, LOC_Os05g22460, LOC_Os05g22470, LOC_Os05g22520, LOC_Os05g22590, LOC_Os05g22600, LOC_Os05g22630,
LOC_Os05g22650, LOC_Os05g22660, LOC_Os05g22670, LOC_Os05g22770, LOC_Os05g22790, LOC_Os05g22830, LOC_Os05g22880, LOC_Os05g22930, LOC_Os05g22960, LOC_Os05g22970, LOC_Os05g22980, LOC_Os05g23030, LOC_Os05g23040, LOC_Os05g23070, LOC_Os05g23090, LOC_Os05g23180, LOC_Os05g23194, LOC_Os05g23200, LOC_Os05g23220, LOC_Os05g23290, LOC_Os05g23360, LOC_Os05g23410, LOC_Os05g23430, LOC_Os05g23440, LOC_Os05g23450,
LOC_Os05g23460, LOC_Os05g23550, LOC_Os05g23600, LOC_Os05g23650, LOC_Os05g23700, LOC_Os05g23720, LOC_Os05g23760, LOC_Os05g23800, LOC_Os05g23830, LOC_Os05g23850, LOC_Os05g23940, LOC_Os05g23970, LOC_Os05g24000, LOC_Os05g24030, LOC_Os05g24090, LOC_Os05g24110, LOC_Os05g24150, LOC_Os05g24170, LOC_Os05g24210, LOC_Os05g24260, LOC_Os05g24390, LOC_Os05g24530, LOC_Os05g24540, LOC_Os05g24650, LOC_Os05g24670,
LOC_Os05g24680, LOC_Os05g24760, LOC_Os05g24880, LOC_Os05g24890, LOC_Os05g24910, LOC_Os05g24940, LOC_Os05g25030, LOC_Os05g25070, LOC_Os05g25100, LOC_Os05g25120, LOC_Os05g25220, LOC_Os05g25250, LOC_Os05g25300, LOC_Os05g25340, LOC_Os05g25360, LOC_Os05g25400, LOC_Os05g25460, LOC_Os05g25480, LOC_Os05g25520, LOC_Os05g25530, LOC_Os05g25560, LOC_Os05g25570, LOC_Os05g25580, LOC_Os05g25600, LOC_Os05g25640,
LOC_Os05g25650, LOC_Os05g25660, LOC_Os05g25670, LOC_Os05g25680, LOC_Os05g25780, LOC_Os05g25920, LOC_Os05g25930, LOC_Os05g25950, LOC_Os05g25960, LOC_Os05g26026, LOC_Os05g26049, LOC_Os05g26120, LOC_Os05g26130, LOC_Os05g26140, LOC_Os05g26150, LOC_Os05g26180, LOC_Os05g26220, LOC_Os05g26260, LOC_Os05g26270, LOC_Os05g26320, LOC_Os05g26420, LOC_Os05g26540, LOC_Os05g26550, LOC_Os05g26580, LOC_Os05g26610,
LOC_Os05g26640, LOC_Os05g26660, LOC_Os05g26780, LOC_Os05g26800, LOC_Os05g26850, LOC_Os05g26870, LOC_Os05g26902, LOC_Os05g26954, LOC_Os05g26990, LOC_Os05g27140, LOC_Os05g27160, LOC_Os05g27180, LOC_Os05g27200, LOC_Os05g27250, LOC_Os05g27280, LOC_Os05g27290, LOC_Os05g27370, LOC_Os05g27440, LOC_Os05g27450, LOC_Os05g27480, LOC_Os05g27490, LOC_Os05g27610, LOC_Os05g27640, LOC_Os05g27660, LOC_Os05g27700,
LOC_Os05g27749, LOC_Os05g27760, LOC_Os05g27810, LOC_Os05g27870, LOC_Os05g27880, LOC_Os05g27900, LOC_Os05g27920, LOC_Os05g27940, LOC_Os05g27950, LOC_Os05g27960, LOC_Os05g27980, LOC_Os05g28020, LOC_Os05g28050, LOC_Os05g28060, LOC_Os05g28140, LOC_Os05g28190, LOC_Os05g28280, LOC_Os05g28290, LOC_Os05g28300, LOC_Os05g28320, LOC_Os05g28350, LOC_Os05g28390, LOC_Os05g28450, LOC_Os05g28460, LOC_Os05g28500,
LOC_Os05g28510, LOC_Os05g28540, LOC_Os05g28590, LOC_Os05g28720, LOC_Os05g28750, LOC_Os05g28760, LOC_Os05g28810, LOC_Os05g28820, LOC_Os05g28830, LOC_Os05g28860, LOC_Os05g28870, LOC_Os05g28910, LOC_Os05g28930, LOC_Os05g28940, LOC_Os05g28970, LOC_Os05g28990, LOC_Os05g29080, LOC_Os05g29090, LOC_Os05g29150, LOC_Os05g29170, LOC_Os05g29676, LOC_Os05g29680, LOC_Os05g29730, LOC_Os05g29829, LOC_Os05g29940,
LOC_Os05g29974, LOC_Os05g30030, LOC_Os05g30080, LOC_Os05g30130, LOC_Os05g30140, LOC_Os05g30160, LOC_Os05g30190, LOC_Os05g30220, LOC_Os05g30240, LOC_Os05g30340, LOC_Os05g30360, LOC_Os05g30390, LOC_Os05g30430, LOC_Os05g30440, LOC_Os05g30490, LOC_Os05g30500, LOC_Os05g30510, LOC_Os05g30520, LOC_Os05g30530, LOC_Os05g30550, LOC_Os05g30590, LOC_Os05g30600, LOC_Os05g30650, LOC_Os05g30695, LOC_Os05g30710,
LOC_Os05g30760, LOC_Os05g30790, LOC_Os05g30810, LOC_Os05g30830, LOC_Os05g30840, LOC_Os05g30860, LOC_Os05g30880, LOC_Os05g30890, LOC_Os05g30900, LOC_Os05g30920, LOC_Os05g30950, LOC_Os05g30990, LOC_Os05g31000, LOC_Os05g31050, LOC_Os05g31080, LOC_Os05g31100, LOC_Os05g31160, LOC_Os05g31170, LOC_Os05g31210, LOC_Os05g31290, LOC_Os05g31370, LOC_Os05g31380, LOC_Os05g31390, LOC_Os05g31420, LOC_Os05g31460,
LOC_Os05g31480, LOC_Os05g31525, LOC_Os05g31530, LOC_Os05g31560, LOC_Os05g31580, LOC_Os05g31600, LOC_Os05g31650, LOC_Os05g31680, LOC_Os05g31690, LOC_Os05g31700, LOC_Os05g31730, LOC_Os05g31760, LOC_Os05g31780, LOC_Os05g31785, LOC_Os05g31830, LOC_Os05g31840, LOC_Os05g31920, LOC_Os05g31940, LOC_Os05g32020, LOC_Os05g32060, LOC_Os05g32070, LOC_Os05g32100, LOC_Os05g32120, LOC_Os05g32140, LOC_Os05g32170,
LOC_Os05g32190, LOC_Os05g32220, LOC_Os05g32230, LOC_Os05g32250, LOC_Os05g32270, LOC_Os05g32280, LOC_Os05g32290, LOC_Os05g32310, LOC_Os05g32330, LOC_Os05g32420, LOC_Os05g32470, LOC_Os05g32474, LOC_Os05g32480, LOC_Os05g32560, LOC_Os05g32600, LOC_Os05g32610, LOC_Os05g32640, LOC_Os05g32670, LOC_Os05g32690, LOC_Os05g32710, LOC_Os05g32720, LOC_Os05g32730, LOC_Os05g32830, LOC_Os05g32840, LOC_Os05g32850,
LOC_Os05g32930, LOC_Os05g32940, LOC_Os05g32980, LOC_Os05g33010, LOC_Os05g33020, LOC_Os05g33050, LOC_Os05g33060, LOC_Os05g33070, LOC_Os05g33130, LOC_Os05g33190, LOC_Os05g33230, LOC_Os05g33240, LOC_Os05g33290, LOC_Os05g33300, LOC_Os05g33320, LOC_Os05g33330, LOC_Os05g33390, LOC_Os05g33440, LOC_Os05g33460, LOC_Os05g33470, LOC_Os05g33480, LOC_Os05g33500, LOC_Os05g33514, LOC_Os05g33530, LOC_Os05g33610,
LOC_Os05g33644, LOC_Os05g33660, LOC_Os05g33670, LOC_Os05g33680, LOC_Os05g33700, LOC_Os05g33720, LOC_Os05g33760, LOC_Os05g33770, LOC_Os05g33820, LOC_Os05g33860, LOC_Os05g33880, LOC_Os05g33900, LOC_Os05g33990, LOC_Os05g34000, LOC_Os05g34020, LOC_Os05g34040, LOC_Os05g34070, LOC_Os05g34120, LOC_Os05g34130, LOC_Os05g34190, LOC_Os05g34220, LOC_Os05g34230, LOC_Os05g34280, LOC_Os05g34290, LOC_Os05g34340,
LOC_Os05g34390, LOC_Os05g34460, LOC_Os05g34470, LOC_Os05g34490, LOC_Os05g34500, LOC_Os05g34530, LOC_Os05g34550, LOC_Os05g34570, LOC_Os05g34600, LOC_Os05g34640, LOC_Os05g34660, LOC_Os05g34730, LOC_Os05g34770, LOC_Os05g34800, LOC_Os05g34810, LOC_Os05g34840, LOC_Os05g34900, LOC_Os05g34910, LOC_Os05g34914, LOC_Os05g34920, LOC_Os05g34970, LOC_Os05g35040, LOC_Os05g35070, LOC_Os05g35080, LOC_Os05g35160,
LOC_Os05g35170, LOC_Os05g35200, LOC_Os05g35300, LOC_Os05g35350, LOC_Os05g35360, LOC_Os05g35370, LOC_Os05g35420, LOC_Os05g35430, LOC_Os05g35440, LOC_Os05g35444, LOC_Os05g35450, LOC_Os05g35530, LOC_Os05g35540, LOC_Os05g35550, LOC_Os05g35560, LOC_Os05g35580, LOC_Os05g35620, LOC_Os05g35630, LOC_Os05g35650, LOC_Os05g35700, LOC_Os05g35770, LOC_Os05g35780, LOC_Os05g35800, LOC_Os05g35820, LOC_Os05g35870,
LOC_Os05g35900, LOC_Os05g35920, LOC_Os05g35980, LOC_Os05g36000, LOC_Os05g36050, LOC_Os05g36080, LOC_Os05g36140, LOC_Os05g36150, LOC_Os05g36320, LOC_Os05g36330, LOC_Os05g36360, LOC_Os05g36380, LOC_Os05g36900, LOC_Os05g36940, LOC_Os05g36994, LOC_Os05g37000, LOC_Os05g37050, LOC_Os05g37090, LOC_Os05g37110, LOC_Os05g37140, LOC_Os05g37160, LOC_Os05g37170, LOC_Os05g37180, LOC_Os05g37320, LOC_Os05g37330,
LOC_Os05g37340, LOC_Os05g37400, LOC_Os05g37480, LOC_Os05g37490, LOC_Os05g37510, LOC_Os05g37530, LOC_Os05g37580, LOC_Os05g37590, LOC_Os05g37610, LOC_Os05g37650, LOC_Os05g37680, LOC_Os05g37720, LOC_Os05g37780, LOC_Os05g37860, LOC_Os05g37884, LOC_Os05g37910, LOC_Os05g37920, LOC_Os05g38000, LOC_Os05g38020, LOC_Os05g38040, LOC_Os05g38110, LOC_Os05g38130, LOC_Os05g38190, LOC_Os05g38210, LOC_Os05g38219,
LOC_Os05g38250, LOC_Os05g38300, LOC_Os05g38320, LOC_Os05g38330, LOC_Os05g38360, LOC_Os05g38390, LOC_Os05g38400, LOC_Os05g38440, LOC_Os05g38480, LOC_Os05g38490, LOC_Os05g38520, LOC_Os05g38530, LOC_Os05g38580, LOC_Os05g38600, LOC_Os05g38620, LOC_Os05g38650, LOC_Os05g38670, LOC_Os05g38690, LOC_Os05g38700, LOC_Os05g38720, LOC_Os05g38730, LOC_Os05g38750, LOC_Os05g38780, LOC_Os05g38810, LOC_Os05g38820,
LOC_Os05g38850, LOC_Os05g38860, LOC_Os05g38870, LOC_Os05g38890, LOC_Os05g39050, LOC_Os05g39080, LOC_Os05g39100, LOC_Os05g39120, LOC_Os05g39160, LOC_Os05g39170, LOC_Os05g39190, LOC_Os05g39200, LOC_Os05g39210, LOC_Os05g39290, LOC_Os05g39340, LOC_Os05g39360, LOC_Os05g39370, LOC_Os05g39374, LOC_Os05g39400, LOC_Os05g39450, LOC_Os05g39500, LOC_Os05g39520, LOC_Os05g39580, LOC_Os05g39590, LOC_Os05g39610,
LOC_Os05g39640, LOC_Os05g39650, LOC_Os05g39750, LOC_Os05g39800, LOC_Os05g39840, LOC_Os05g39880, LOC_Os05g39910, LOC_Os05g39940, LOC_Os05g39960, LOC_Os05g39980, LOC_Os05g40000, LOC_Os05g40020, LOC_Os05g40030, LOC_Os05g40050, LOC_Os05g40060, LOC_Os05g40110, LOC_Os05g40120, LOC_Os05g40130, LOC_Os05g40180, LOC_Os05g40230, LOC_Os05g40290, LOC_Os05g40300, LOC_Os05g40330, LOC_Os05g40410, LOC_Os05g40430,
LOC_Os05g40490, LOC_Os05g40530, LOC_Os05g40560, LOC_Os05g40570, LOC_Os05g40580, LOC_Os05g40590, LOC_Os05g40620, LOC_Os05g40640, LOC_Os05g40650, LOC_Os05g40700, LOC_Os05g40720, LOC_Os05g40730, LOC_Os05g40740, LOC_Os05g40750, LOC_Os05g40800, LOC_Os05g40820, LOC_Os05g40860, LOC_Os05g40880, LOC_Os05g40890, LOC_Os05g40900, LOC_Os05g40990, LOC_Os05g41010, LOC_Os05g41080, LOC_Os05g41100, LOC_Os05g41110,
LOC_Os05g41120, LOC_Os05g41130, LOC_Os05g41180, LOC_Os05g41190, LOC_Os05g41230, LOC_Os05g41250, LOC_Os05g41270, LOC_Os05g41300, LOC_Os05g41380, LOC_Os05g41400, LOC_Os05g41440, LOC_Os05g41480, LOC_Os05g41490, LOC_Os05g41530, LOC_Os05g41570, LOC_Os05g41590, LOC_Os05g41640, LOC_Os05g41670, LOC_Os05g41690, LOC_Os05g41710, LOC_Os05g41720, LOC_Os05g41730, LOC_Os05g41760, LOC_Os05g41780, LOC_Os05g41790,
LOC_Os05g41795, LOC_Os05g41800, LOC_Os05g41820, LOC_Os05g41880, LOC_Os05g41910, LOC_Os05g41940, LOC_Os05g41950, LOC_Os05g41960, LOC_Os05g41980, LOC_Os05g42010, LOC_Os05g42080, LOC_Os05g42110, LOC_Os05g42120, LOC_Os05g42140, LOC_Os05g42170, LOC_Os05g42200, LOC_Os05g42230, LOC_Os05g42240, LOC_Os05g42330, LOC_Os05g42340, LOC_Os05g42360, LOC_Os05g42424, LOC_Os05g42940, LOC_Os05g42980, LOC_Os05g43050,
LOC_Os05g43070, LOC_Os05g43140, LOC_Os05g43170, LOC_Os05g43180, LOC_Os05g43210, LOC_Os05g43220, LOC_Os05g43240, LOC_Os05g43280, LOC_Os05g43330, LOC_Os05g43400, LOC_Os05g43440, LOC_Os05g43460, LOC_Os05g43590, LOC_Os05g43650, LOC_Os05g43670, LOC_Os05g43680, LOC_Os05g43720, LOC_Os05g43800, LOC_Os05g43810, LOC_Os05g43890, LOC_Os05g43895, LOC_Os05g43950, LOC_Os05g43960, LOC_Os05g43970, LOC_Os05g44020,
LOC_Os05g44060, LOC_Os05g44090, LOC_Os05g44110, LOC_Os05g44200, LOC_Os05g44220, LOC_Os05g44260, LOC_Os05g44320, LOC_Os05g44330, LOC_Os05g44350, LOC_Os05g44390, LOC_Os05g44480, LOC_Os05g44530, LOC_Os05g44550, LOC_Os05g44570, LOC_Os05g44580, LOC_Os05g44650, LOC_Os05g44690, LOC_Os05g44710, LOC_Os05g44750, LOC_Os05g44780, LOC_Os05g44792, LOC_Os05g44800, LOC_Os05g44916, LOC_Os05g44922, LOC_Os05g44940,
LOC_Os05g44950, LOC_Os05g44970, LOC_Os05g44980, LOC_Os05g45030, LOC_Os05g45060, LOC_Os05g45070, LOC_Os05g45080, LOC_Os05g45110, LOC_Os05g45230, LOC_Os05g45270, LOC_Os05g45280, LOC_Os05g45310, LOC_Os05g45320, LOC_Os05g45340, LOC_Os05g45350, LOC_Os05g45360, LOC_Os05g45370, LOC_Os05g45400, LOC_Os05g45410, LOC_Os05g45440, LOC_Os05g45450, LOC_Os05g45500, LOC_Os05g45510, LOC_Os05g45520, LOC_Os05g45540,
LOC_Os05g45560, LOC_Os05g45570, LOC_Os05g45580, LOC_Os05g45590, LOC_Os05g45610, LOC_Os05g45640, LOC_Os05g45650, LOC_Os05g45760, LOC_Os05g45850, LOC_Os05g45880, LOC_Os05g45890, LOC_Os05g45910, LOC_Os05g45920, LOC_Os05g45940, LOC_Os05g45950, LOC_Os05g46040, LOC_Os05g46110, LOC_Os05g46120, LOC_Os05g46140, LOC_Os05g46180, LOC_Os05g46200, LOC_Os05g46210, LOC_Os05g46220, LOC_Os05g46260, LOC_Os05g46280,
LOC_Os05g46290, LOC_Os05g46300, LOC_Os05g46320, LOC_Os05g46330, LOC_Os05g46450, LOC_Os05g46520, LOC_Os05g46540, LOC_Os05g46560, LOC_Os05g46570, LOC_Os05g46650, LOC_Os05g46700, LOC_Os05g46760, LOC_Os05g46920, LOC_Os05g46930, LOC_Os05g46954, LOC_Os05g47446, LOC_Os05g47470, LOC_Os05g47480, LOC_Os05g47490, LOC_Os05g47510, LOC_Os05g47620, LOC_Os05g47630, LOC_Os05g47640, LOC_Os05g47650, LOC_Os05g47660,
LOC_Os05g47670, LOC_Os05g47720, LOC_Os05g47810, LOC_Os05g47830, LOC_Os05g47890, LOC_Os05g47930, LOC_Os05g47940, LOC_Os05g47970, LOC_Os05g48070, LOC_Os05g48100, LOC_Os05g48120, LOC_Os05g48180, LOC_Os05g48220, LOC_Os05g48240, LOC_Os05g48260, LOC_Os05g48290, LOC_Os05g48300, LOC_Os05g48310, LOC_Os05g48320, LOC_Os05g48340, LOC_Os05g48350, LOC_Os05g48360, LOC_Os05g48370, LOC_Os05g48410, LOC_Os05g48422,
LOC_Os05g48450, LOC_Os05g48510, LOC_Os05g48520, LOC_Os05g48540, LOC_Os05g48580, LOC_Os05g48650, LOC_Os05g48670, LOC_Os05g48750, LOC_Os05g48790, LOC_Os05g48800, LOC_Os05g48840, LOC_Os05g48890, LOC_Os05g48900, LOC_Os05g48940, LOC_Os05g49030, LOC_Os05g49050, LOC_Os05g49100, LOC_Os05g49130, LOC_Os05g49150, LOC_Os05g49164, LOC_Os05g49230, LOC_Os05g49250, LOC_Os05g49260, LOC_Os05g49290, LOC_Os05g49310,
LOC_Os05g49320, LOC_Os05g49330, LOC_Os05g49340, LOC_Os05g49470, LOC_Os05g49490, LOC_Os05g49560, LOC_Os05g49620, LOC_Os05g49640, LOC_Os05g49660, LOC_Os05g49670, LOC_Os05g49680, LOC_Os05g49730, LOC_Os05g49740, LOC_Os05g49760, LOC_Os05g49790, LOC_Os05g49810, LOC_Os05g49890, LOC_Os05g49920, LOC_Os05g49940, LOC_Os05g49980, LOC_Os05g49990, LOC_Os05g50020, LOC_Os05g50050, LOC_Os05g50090, LOC_Os05g50120,
LOC_Os05g50150, LOC_Os05g50220, LOC_Os05g50240, LOC_Os05g50310, LOC_Os05g50360, LOC_Os05g50410, LOC_Os05g50420, LOC_Os05g50440, LOC_Os05g50450, LOC_Os05g50460, LOC_Os05g50480, LOC_Os05g50590, LOC_Os05g50640, LOC_Os05g50650, LOC_Os05g50654, LOC_Os05g50690, LOC_Os05g50700, LOC_Os05g50770, LOC_Os05g50810, LOC_Os05g50820, LOC_Os05g50840, LOC_Os05g50850, LOC_Os05g50880, LOC_Os05g50900, LOC_Os05g50910,
LOC_Os05g50930, LOC_Os05g50950, LOC_Os05g50970, LOC_Os05g51110, LOC_Os05g51140, LOC_Os05g51250, LOC_Os05g51380, LOC_Os05g51390, LOC_Os05g51430, LOC_Os05g51640, LOC_Os05g51650, LOC_Os05g51660, LOC_Os05g51754, LOC_Os05g51760, LOC_Os05g51810, LOC_Os05g51820, LOC_Os05g51830, LOC_Os05g51850, LOC_Os05g51870, LOC_Os05g51920, LOC_Os05g51960, LOC_Os05g52080, LOC_Os06g01010, LOC_Os06g01040, LOC_Os06g01070,
LOC_Os06g01130, LOC_Os06g01160, LOC_Os06g01170, LOC_Os06g01180, LOC_Os06g01190, LOC_Os06g01200, LOC_Os06g01210, LOC_Os06g01240, LOC_Os06g01320, LOC_Os06g01370, LOC_Os06g01410, LOC_Os06g01430, LOC_Os06g01460, LOC_Os06g01470, LOC_Os06g01510, LOC_Os06g01520, LOC_Os06g01620, LOC_Os06g01640, LOC_Os06g01650, LOC_Os06g01670, LOC_Os06g01750, LOC_Os06g01770, LOC_Os06g01810, LOC_Os06g01820, LOC_Os06g01830,
LOC_Os06g01860, LOC_Os06g01890, LOC_Os06g01920, LOC_Os06g01960, LOC_Os06g01980, LOC_Os06g02010, LOC_Os06g02100, LOC_Os06g02110, LOC_Os06g02120, LOC_Os06g02160, LOC_Os06g02220, LOC_Os06g02240, LOC_Os06g02270, LOC_Os06g02330, LOC_Os06g02340, LOC_Os06g02350, LOC_Os06g02440, LOC_Os06g02480, LOC_Os06g02490, LOC_Os06g02510, LOC_Os06g02590, LOC_Os06g02600, LOC_Os06g02610, LOC_Os06g02660, LOC_Os06g02670,
LOC_Os06g02680, LOC_Os06g02690, LOC_Os06g02710, LOC_Os06g02770, LOC_Os06g02840, LOC_Os06g02860, LOC_Os06g02930, LOC_Os06g03010, LOC_Os06g03030, LOC_Os06g03130, LOC_Os06g03165, LOC_Os06g03330, LOC_Os06g03340, LOC_Os06g03350, LOC_Os06g03370, LOC_Os06g03410, LOC_Os06g03430, LOC_Os06g03450, LOC_Os06g03486, LOC_Os06g03570, LOC_Os06g03590, LOC_Os06g03610, LOC_Os06g03620, LOC_Os06g03630, LOC_Os06g03650,
LOC_Os06g03676, LOC_Os06g03720, LOC_Os06g03770, LOC_Os06g03790, LOC_Os06g03810, LOC_Os06g03860, LOC_Os06g03880, LOC_Os06g03910, LOC_Os06g03920, LOC_Os06g03940, LOC_Os06g03980, LOC_Os06g04000, LOC_Os06g04010, LOC_Os06g04040, LOC_Os06g04150, LOC_Os06g04190, LOC_Os06g04195, LOC_Os06g04210, LOC_Os06g04380, LOC_Os06g04390, LOC_Os06g04399, LOC_Os06g04430, LOC_Os06g04440, LOC_Os06g04450, LOC_Os06g04460,
LOC_Os06g04490, LOC_Os06g04510, LOC_Os06g04540, LOC_Os06g04560, LOC_Os06g04580, LOC_Os06g04600, LOC_Os06g04620, LOC_Os06g04630, LOC_Os06g04650, LOC_Os06g04660, LOC_Os06g04670, LOC_Os06g04722, LOC_Os06g04780, LOC_Os06g04820, LOC_Os06g04830, LOC_Os06g04840, LOC_Os06g04900, LOC_Os06g04910, LOC_Os06g04920, LOC_Os06g04960, LOC_Os06g04980, LOC_Os06g05080, LOC_Os06g05090, LOC_Os06g05110, LOC_Os06g05140

Regulon: LOC_Os09g13940 targets
